# Two-component system - Rathayibacter festucae
KEGG pathway rfs02020
Organism: Rathayibacter festucae (Prokaryotes > Bacteria > Actinomycetota > Rathayibacter)
Derived from the reference map by orthology, which does not show that the pathway is active here.
Class: Environmental Information Processing > Signal transduction

## Interactions and regulation (reference wiring, genes placed by orthology)
- Key: -> activation, -| inhibition, => induced expression, =| repressed expression, --- binding, -+- dissociation, ..> indirect effect, -/- lost interaction, ... state change.
- Orthophosphate is linked to C1I64_01490 [senX3] (relation type not given)
- C1I64_01490 [senX3] -> C1I64_01495 [regX3] (phosphorylation)
- C1I64_01495 [regX3] => C1I64_05880 [ALP]; C1I64_01420 [pstS]; C1I64_01490 [senX3]
- Potassium cation -> C1I64_07620 [kdpD]/C1I64_16095 [kdpD]
- C1I64_07620 [kdpD]/C1I64_16095 [kdpD] -> C1I64_07625 [kdpE]/C1I64_16090 [kdpE] (phosphorylation)
- C1I64_07625 [kdpE]/C1I64_16090 [kdpE] => C1I64_07605 [kdpA]; kdpB; C1I64_07615 [kdpC]
- C1I64_05785 [liaR] => C1I64_05785 [liaR]
- C1I64_02545 [mtrB] -> C1I64_02540 [mtrA] (phosphorylation)
- C1I64_02540 [mtrA] => C1I64_16300 [dnaA]

## Genes
- C1I64_05880: alkaline phosphatase [K01077; EC 3.1.3.1]
- C1I64_01490: two-component sensor histidine kinase [K07768; EC 2.7.13.3]
- C1I64_01495: DNA-binding response regulator [K07776]
- C1I64_01420: phosphate ABC transporter substrate-binding protein PstS [K02040]
- C1I64_07620: histidine kinase [K07646; EC 2.7.13.3]
- C1I64_16095: histidine kinase [K07646; EC 2.7.13.3]
- C1I64_07625: DNA-binding response regulator [K07667]
- C1I64_16090: DNA-binding response regulator [K07667]
- C1I64_07605: potassium-transporting ATPase subunit KdpA [K01546]
- kdpB (C1I64_07610): K(+)-transporting ATPase subunit B [K01547; EC 7.2.2.6]
- C1I64_07615: potassium-transporting ATPase subunit C [K01548]
- C1I64_08055: cytochrome oxidase assembly protein [K02259; EC 1.17.99.9]
- C1I64_10615: serine protease [K08372; EC 3.4.21.-]
- C1I64_02545: two-component sensor histidine kinase [K07654; EC 2.7.13.3]
- C1I64_02540: DNA-binding response regulator [K07670]
- C1I64_16300: chromosomal replication initiator protein DnaA [K02313]
- C1I64_00410: hypothetical protein [K07260; EC 3.4.17.14]
- C1I64_05175: hypothetical protein [K18353]
- C1I64_01965: CoA ester lyase [K01644; EC 4.1.3.34]
- C1I64_02715: DNA-binding response regulator [K07686]
- C1I64_16565: hypothetical protein [K07693]
- C1I64_05785: helix-turn-helix transcriptional regulator [K11618]
- C1I64_07400: spore coat protein [K27078]
- C1I64_11395: hypothetical protein [K02283; EC 7.4.2.8]
- C1I64_11390: pilus assembly protein TadB [K12510]
- C1I64_05555: glutamine synthetase [K01915; EC 6.3.1.2]
- glnA (C1I64_05565): type I glutamate--ammonia ligase [K01915; EC 6.3.1.2]
- C1I64_10035: glutamine synthetase [K01915; EC 6.3.1.2]
- C1I64_18030: glutamine synthetase type III [K01915; EC 6.3.1.2]
- C1I64_01940: acetyl-CoA C-acyltransferase [K00626; EC 2.3.1.9]
- C1I64_19915: C4-dicarboxylate transporter DctA [K11103]
- glsA (C1I64_18775): glutaminase A [K01425; EC 3.5.1.2]
- C1I64_03855: cytochrome ubiquinol oxidase subunit I [K00425; EC 7.1.1.7]
- cydB (C1I64_03860): cytochrome d ubiquinol oxidase subunit II [K00426; EC 7.1.1.7]
- C1I64_18735: protein tyrosine phosphatase [K25307; EC 3.1.3.48]
- C1I64_11435: low molecular weight phosphatase family protein [K25307; EC 3.1.3.48]
